Organism: Natronoarchaeum philippinense. Proteins placed by automatic annotation (unreviewed entries).

Sub-pathway: NAD(+) from deamido-NAD(+) (ammonia route)
Step 1 of 1: NAD(+) synthase (EC 6.3.1.5). Genes: nadE (SAMN06269185_2284, A0A285NZE4)
  deamido-NAD(+) + NH4(+) + ATP = AMP + diphosphate + NAD(+) + H(+) [RHEA:21188]

Sub-pathway: NAD(+) from nicotinamide D-ribonucleotide
Step 1 of 1: nicotinamide-nucleotide adenylyltransferase (EC 2.7.7.1). Genes: SAMN06269185_2057 (A0A285NUH4)
  beta-nicotinamide D-ribonucleotide + ATP + H(+) = diphosphate + NAD(+) [RHEA:21360]

Sub-pathway: nicotinate D-ribonucleotide from nicotinate
Step 1 of 1: nicotinate phosphoribosyltransferase (EC 6.3.4.21). Genes: SAMN06269185_0357 (A0A285N4I8)
  5-phospho-alpha-D-ribose 1-diphosphate + nicotinate + ATP + H2O = nicotinate beta-D-ribonucleotide + ADP + phosphate + diphosphate [RHEA:36163]

Sub-pathway: quinolinate from iminoaspartate
Step 1 of 1: quinolinate synthase (EC 2.5.1.72). Genes: nadA (SAMN06269185_1267, A0A285NFR2)
  iminosuccinate + dihydroxyacetone phosphate = quinolinate + phosphate + 2 H2O + H(+) [RHEA:25888]

Sub-pathway: nicotinate D-ribonucleotide from quinolinate
Step 1 of 1: nicotinate-nucleotide diphosphorylase (carboxylating) (EC 2.4.2.19). Genes: SAMN06269185_1269 (A0A285NCV5)
  nicotinate beta-D-ribonucleotide + CO2 + diphosphate = quinolinate + 5-phospho-alpha-D-ribose 1-diphosphate + 2 H(+) [RHEA:12733]

Not placed at a step:
Other members. Genes: SAMN06269185_1268 (A0A285NBC7), SAMN06269185_1461 (A0A285NRA6)

Pathway: NAD(+) biosynthesis (cofactor biosynthesis) in Natronoarchaeum philippinense.
